Organism: Nocardioides dokdonensis FR1436. Proteins placed by automatic annotation (unreviewed entries).

Sub-pathway: D-glyceraldehyde 3-phosphate and beta-D-fructose 6-phosphate from D-ribose 5-phosphate and D-xylulose 5-phosphate (non-oxidative stage)
Step 2 of 3: transaldolase (EC 2.2.1.2). Genes: tal (I601_3425, A0A1A9GQT7)
  D-sedoheptulose 7-phosphate + D-glyceraldehyde 3-phosphate = D-erythrose 4-phosphate + beta-D-fructose 6-phosphate [RHEA:17053]

Sub-pathway: D-ribulose 5-phosphate from D-glucose 6-phosphate (oxidative stage)
Step 1 of 3: glucose-6-phosphate dehydrogenase (NADP(+)) (EC 1.1.1.49); glucose-6-phosphate dehydrogenase [NAD(P)(+)] (EC 1.1.1.363). Genes: zwf_1 (I601_1067, A0A1A9GGQ2), zwf_2 (I601_1210, A0A1A9GJ09)
  D-glucose 6-phosphate + NADP(+) = 6-phospho-D-glucono-1,5-lactone + NADPH + H(+) [RHEA:15841]
Step 2 of 3: 6-phosphogluconolactonase (EC 3.1.1.31). Genes: pgl (I601_3427, A0A1A9GQG0)
  6-phospho-D-glucono-1,5-lactone + H2O = 6-phospho-D-gluconate + H(+) [RHEA:12556]
Step 3 of 3: phosphogluconate dehydrogenase (NADP(+)-dependent, decarboxylating) (EC 1.1.1.44). Genes: gndA (I601_0509, A0A1A9GHG6)
  6-phospho-D-gluconate + NADP(+) = D-ribulose 5-phosphate + CO2 + NADPH [RHEA:10116]

Pathway: pentose phosphate pathway (carbohydrate degradation) in Nocardioides dokdonensis FR1436.
